A KEGG organism pathway
Organism: Dialister sp. UW_FK_DIAL1_1 (Prokaryotes > Bacteria > other Bacillota > Dialister)
Genes are placed on KEGG's reference pathway by orthology. The organism may not use every step.
Only part of this genome's gene assignments is listed here.

## Reactions
  L-Tyrosine <=> 3-(4-Hydroxyphenyl)pyruvate. L-Tyrosine + 2-Oxoglutarate <=> 3-(4-Hydroxyphenyl)pyruvate + L-Glutamate (R00734, EC 2.6.1.1, 2.6.1.9). Catalysed by aspartate aminotransferase: ACFWUL_08940; histidinol-phosphate aminotransferase: ACFWUL_03405.

Name of this pathway: Novobiocin biosynthesis - Dialister sp. UW_FK_DIAL1_1
KEGG pathway diu00401
Class: Metabolism > Biosynthesis of other secondary metabolites
